AMP biosynthesis via de novo pathway in Paramormyrops kingsleyae

Class: Purine metabolism. Proteins placed by automatic annotation (unreviewed entries).

Sub-pathway: AMP from IMP
Step 1 of 2: adenylosuccinate synthase (EC 6.3.4.4). Genes: ADSS (A0A3B3QGH8), ENSPKIG00000021986.1 (A0A3B3QIK9), ADSSL1 (A0A3B3RGB3), ENSPKIG00000014244.1 (A0A3B3SXV1)
  IMP + L-aspartate + GTP = N(6)-(1,2-dicarboxyethyl)-AMP + GDP + phosphate + 2 H(+) [RHEA:15753]
Step 2 of 2: adenylosuccinate lyase (EC 4.3.2.2). Genes: ENSPKIG00000007255.1 (A0A3B3RZ92)
  N(6)-(1,2-dicarboxyethyl)-AMP = fumarate + AMP [RHEA:16853]
  (2S)-2-[5-amino-1-(5-phospho-beta-D-ribosyl)imidazole-4-carboxamido]succinate = 5-amino-1-(5-phospho-beta-D-ribosyl)imidazole-4-carboxamide + fumarate [RHEA:23920]
